# Carbon fixation in photosynthetic organisms - Thermanaerovibrio acidaminovorans
KEGG pathway tai00710
Organism: Thermanaerovibrio acidaminovorans (Prokaryotes > Bacteria > Synergistota > Thermanaerovibrio)
The steps and any description are KEGG's general ones. This genome's genes are matched to them by orthology.
Class: Metabolism > Energy metabolism

Reductive pentose phosphate cycle (Calvin cycle) (module M00165, partly present):
(1) CO2 + D-Ribulose 1,5-bisphosphate => 3-Phospho-D-glycerate. Reaction R00024. No gene is listed for this step.
(2) 3-Phospho-D-glycerate => 3-Phospho-D-glyceroyl phosphate. ATP + 3-Phospho-D-glycerate <=> ADP + 3-Phospho-D-glyceroyl phosphate (R01512, EC 2.7.2.3). Catalysed by phosphoglycerate kinase: Taci_0890.
(3) 3-Phospho-D-glyceroyl phosphate => D-Glyceraldehyde 3-phosphate. D-Glyceraldehyde 3-phosphate + Orthophosphate + NAD+ <=> 3-Phospho-D-glyceroyl phosphate + NADH + H+ (R01061, EC 1.2.1.12). Catalysed by glyceraldehyde 3-phosphate dehydrogenase (phosphorylating): Taci_0889.
(4) D-Glyceraldehyde 3-phosphate <=> Glycerone phosphate (R01015, EC 5.3.1.1). Catalysed by triosephosphate isomerase (TIM): Taci_0891.
(5) D-Glyceraldehyde 3-phosphate + Glycerone phosphate => D-Fructose 1,6-bisphosphate. D-Fructose 1,6-bisphosphate <=> Glycerone phosphate + D-Glyceraldehyde 3-phosphate (R01068, EC 4.1.2.13). Catalysed by fructose-bisphosphate aldolase, class II: Taci_0218; fructose-bisphosphate aldolase, class I: Taci_0152.
(6) D-Fructose 1,6-bisphosphate => D-Fructose 6-phosphate. D-Fructose 1,6-bisphosphate + H2O <=> D-Fructose 6-phosphate + Orthophosphate (R00762, EC 3.1.3.11). Catalysed by fructose-1,6-bisphosphatase II: Taci_1013.
(7) D-Fructose 6-phosphate + D-Glyceraldehyde 3-phosphate <=> D-Erythrose 4-phosphate + D-Xylulose 5-phosphate (R01067, EC 2.2.1.1). Catalysed by transketolase: Taci_0485, Taci_0486, Taci_1130.
(8) D-Erythrose 4-phosphate + Glycerone phosphate => Sedoheptulose 1,7-bisphosphate. Sedoheptulose 1,7-bisphosphate <=> Glycerone phosphate + D-Erythrose 4-phosphate (R01829, EC 4.1.2.13). Catalysed by fructose-bisphosphate aldolase, class II: Taci_0218; fructose-bisphosphate aldolase, class I: Taci_0152.
(9) From the product of step 7: D-Erythrose 4-phosphate + D-Fructose 6-phosphate => Sedoheptulose 7-phosphate + D-Glyceraldehyde 3-phosphate. Sedoheptulose 7-phosphate + D-Glyceraldehyde 3-phosphate <=> D-Erythrose 4-phosphate + D-Fructose 6-phosphate (R08575, EC 2.2.1.2). Catalysed by transaldolase: Taci_1253.
(10) From the product of step 8: Sedoheptulose 1,7-bisphosphate => Sedoheptulose 7-phosphate. Reaction R01845. No gene is listed for this step.
(11) Sedoheptulose 7-phosphate + D-Glyceraldehyde 3-phosphate <=> D-Ribose 5-phosphate + D-Xylulose 5-phosphate (R01641, EC 2.2.1.1). Catalysed by transketolase: Taci_0485, Taci_0486, Taci_1130.
(12) D-Ribose 5-phosphate => D-Ribulose 5-phosphate. Reaction R01056. No gene is listed for this step.
(13) From the product of step 11: D-Xylulose 5-phosphate => D-Ribulose 5-phosphate. D-Ribulose 5-phosphate <=> D-Xylulose 5-phosphate (R01529, EC 5.1.3.1). Catalysed by ribulose-phosphate 3-epimerase: Taci_1664.
(14) D-Ribulose 5-phosphate => D-Ribulose 1,5-bisphosphate. Reaction R01523. No gene is listed for this step.

Further reactions:
- Pyruvate => Phosphoenolpyruvate. ATP + Pyruvate + Orthophosphate <=> AMP + Phosphoenolpyruvate + Diphosphate (R00206, EC 2.7.9.1). Catalysed by pyruvate, orthophosphate dikinase: Taci_1059.
